DNA damage response > homologous recombination repair (HR) > DNA resection MRE11-RAD50-NBS1 (MRN) complex > component MRE11
Miscanthus sinensis, MapMan bin assignment (PLAZA 5.0)

Identifier: 14.3.3.1
Parent bin: DNA damage response > homologous recombination repair (HR) > DNA resection MRE11-RAD50-NBS1 (MRN) complex

Genes assigned to this bin (2):
- Misin13G043300
- Misin12G241000
